# Propanoate metabolism - Brucella ceti TE28753-12
KEGG pathway bcee00640
Organism: Brucella ceti TE28753-12 (Prokaryotes > Bacteria > Alphaproteobacteria > Brucella)
Genes are placed on KEGG's reference pathway by orthology. The organism may not use every step.
Only part of this genome's gene assignments is listed here.
Class: Metabolism > Carbohydrate metabolism

Propanoyl-CoA metabolism, propanoyl-CoA => succinyl-CoA (module M00741, complete in this genome):
Step 1: Propanoyl-CoA => (S)-Methylmalonyl-CoA. ATP + Propanoyl-CoA + HCO3- <=> ADP + Orthophosphate + (S)-Methylmalonyl-CoA (R01859, EC 6.4.1.3). Catalysed by propionyl-CoA carboxylase alpha subunit: V568_100890; propionyl-CoA carboxylase beta subunit: ppcB (V568_100891).
Step 2: (S)-Methylmalonyl-CoA <=> (R)-Methylmalonyl-CoA. (R)-Methylmalonyl-CoA <=> (S)-Methylmalonyl-CoA (R02765, EC 5.1.99.1). Catalysed by methylmalonyl-CoA/ethylmalonyl-CoA epimerase: V568_101298.
Step 3: (R)-Methylmalonyl-CoA <=> Succinyl-CoA (R00833, EC 5.4.99.2). Catalysed by methylmalonyl-CoA mutase: V568_100889.

Further reactions:
* Propenoyl-CoA <=> 3-Hydroxypropionyl-CoA. 3-Hydroxypropionyl-CoA <=> Propenoyl-CoA + H2O (R03045, EC 4.2.1.17). Catalysed by enoyl-CoA hydratase: V568_102214, V568_201146.
* (Z)-But-2-ene-1,2,3-tricarboxylate <=> (2S,3R)-3-Hydroxybutane-1,2,3-tricarboxylate. (2S,3R)-3-Hydroxybutane-1,2,3-tricarboxylate <=> (Z)-But-2-ene-1,2,3-tricarboxylate + H2O (R04425, EC 4.2.1.99). Catalysed by aconitate hydratase A / 2-methylisocitrate dehydratase: V568_102109.
* (2S,3R)-3-Hydroxybutane-1,2,3-tricarboxylate <=> Succinate. (2S,3R)-3-Hydroxybutane-1,2,3-tricarboxylate <=> Pyruvate + Succinate (R00409, EC 4.1.3.30). Catalysed by isocitrate/methylisocitrate lyase: V568_100451.
* Propanoyl-CoA <=> Propionyladenylate. Propionyladenylate + CoA <=> AMP + Propanoyl-CoA (R00926, EC 6.2.1.17). Catalysed by propionyl-CoA synthetase: V568_100330.
* Propionyladenylate <=> Propanoate. ATP + Propanoate <=> Diphosphate + Propionyladenylate (R01354, EC 6.2.1.17). Catalysed by propionyl-CoA synthetase: V568_100330.
* Thiamin diphosphate + 2-Oxobutanoate => 2-(alpha-Hydroxypropyl)thiamine diphosphate. 2-Oxobutanoate + Thiamin diphosphate <=> 2-(alpha-Hydroxypropyl)thiamine diphosphate + CO2 (R10996, EC 1.2.4.4). Catalysed by 2-oxoisovalerate dehydrogenase E1 component subunit alpha: V568_200836; 2-oxoisovalerate dehydrogenase E1 component subunit beta: V568_200835; 2-oxoisovalerate dehydrogenase E1 component: V568_200067.
* 2-(alpha-Hydroxypropyl)thiamine diphosphate + Enzyme N6-(lipoyl)lysine <=> Enzyme N6-(S-propyldihydrolipoyl)lysine + Thiamin diphosphate (R10997, EC 1.2.4.4). Catalysed by 2-oxoisovalerate dehydrogenase E1 component subunit alpha: V568_200836; 2-oxoisovalerate dehydrogenase E1 component subunit beta: V568_200835; 2-oxoisovalerate dehydrogenase E1 component: V568_200067.
* Enzyme N6-(dihydrolipoyl)lysine => Enzyme N6-(lipoyl)lysine. Enzyme N6-(dihydrolipoyl)lysine + NAD+ <=> Enzyme N6-(lipoyl)lysine + NADH + H+ (R07618, EC 1.8.1.4). Catalysed by dihydrolipoyl dehydrogenase: V568_100149.
* Propanoate <=> Propanoyl-CoA. Acetyl-CoA + Propanoate <=> Acetate + Propanoyl-CoA (R00928, EC 2.8.3.1). Catalysed by propionate CoA-transferase: V568_100023.
* 3-Oxopropanoate <=> beta-Alanine. L-Alanine + 3-Oxopropanoate <=> Pyruvate + beta-Alanine (R00907, EC 2.6.1.18). Catalysed by beta-alanine--pyruvate transaminase: V568_200412.
* Acetyl-CoA => Malonyl-CoA. ATP + Acetyl-CoA + HCO3- <=> ADP + Orthophosphate + Malonyl-CoA (R00742, EC 6.4.1.2). Catalysed by acetyl-CoA carboxylase, biotin carboxylase subunit: V568_101206; acetyl-CoA carboxylase carboxyl transferase subunit beta: V568_102295; acetyl-CoA carboxylase biotin carboxyl carrier protein: V568_101205.
* Succinate <=> Succinyl-CoA. ATP + Succinate + CoA <=> ADP + Orthophosphate + Succinyl-CoA (R00405, EC 6.2.1.5). Catalysed by succinyl-CoA synthetase alpha subunit: V568_100143; succinyl-CoA synthetase beta subunit: V568_100142.
* Glycerone phosphate => Methylglyoxal. Glycerone phosphate <=> Methylglyoxal + Orthophosphate (R01016, EC 4.2.3.3). Catalysed by methylglyoxal synthase: mgsA (V568_200277).
* (S)-Lactate <=> Lactoyl-CoA. Lactoyl-CoA + Propanoate <=> (S)-Lactate + Propanoyl-CoA (R01449, EC 2.8.3.1). Catalysed by propionate CoA-transferase: V568_100023.

Modules complete in this genome:
* Propanoyl-CoA metabolism, propanoyl-CoA => succinyl-CoA (M00741)
